EMBL GEMs Halanaerobium saccharolyticum subsp saccharolyticum DSM 6643 type strain DSM 6643: Nitrogen metabolism
Organism: Halanaerobium saccharolyticum subsp saccharolyticum DSM 6643 type strain DSM 6643
4 reactions and 3 genes.
The model file names no subsystems; reactions are grouped by the subsystem or pathway that their identifiers have in BiGG, VMH, KEGG or MetaCyc, so a group may be only a fragment of its pathway.

1. GLYCL 2 (GLYCL_2), EC 2.1.2.10
   CO2 + 5,10-Methylenetetrahydrofolate + NADH + Ammonium -> Glycine + NAD+ + 5,6,7,8-Tetrahydrofolate  (cytosol)
   Genes: WP_005489199.1

2. Nitric oxide reductase (rubredoxin) (NORRDX)
   2 H+ + 2 Nitric oxide + 2 Rubredoxin reduced -> H2O + Nitrous oxide + 2 Rubredoxin oxidized  (cytosol)
   Genes: WP_005488503.1 and WP_040477185.1

3. Nitrite Reductase (Ubiquinole-8, periplasm) (NTRIR3pp)
   3 Ubiquinol-8 [cytosol] + 2 H+ [periplasm] + Nitrite [periplasm] -> 3 Ubiquinone-8 [cytosol] + 2 H2O [periplasm] + Ammonium [periplasm]

4. Nitrite Reductase (Menaquinole-8, periplasm) (NTRIR4pp)
   3 Menaquinol 8 [cytosol] + 2 H+ [periplasm] + Nitrite [periplasm] -> 3 Menaquinone 8 [cytosol] + 2 H2O [periplasm] + Ammonium [periplasm]